Receptor: RAMP1
Organism: Callithrix jacchus

Ligands in cell-cell communication lists:
- ADM: listed by ConnectomeDB2025; inferred from the human pair; PMID 30139742
- ADM2: listed by ConnectomeDB2025; inferred from the human pair; PMID 30139742
- CALCB: listed by ConnectomeDB2025; inferred from the human pair; PMID 11023820, 12234182, 12565884, 14722252, 15692146, 16531504, 18599553, 26125036, 30139742, 9620797, 27784654
- IAPP: listed by ConnectomeDB2025; inferred from the human pair; PMID 10385705